Lipoate biosynthesis in Paremcibacter congregatus ZYLT

Genome GCF_006385135.1 (Alphaproteobacteria); 2 of 3 orthologous groups present.

- LipA, Lipoate synthase (COG0320; EC 2.8.1.8): FIV45_RS07365 (WP_099471728.1, 331 aa)
  [[Fe-S] cluster scaffold protein carrying a second [4Fe-4S](2+) cluster] + N(6)-octanoyl-L-lysyl-[protein] + 2 oxidized [2Fe-2S]-[ferredoxin] + 2 S-adenosyl-L-methionine + 4 H(+) = [[Fe-S] cluster scaffold protein] + N(6)-[(R)-dihydrolipoyl]-L-lysyl-[protein] + 4 Fe(3+) + 2 hydrogen sulfide + 2 5'-deoxyadenosine + 2 L-methionine + 2 reduced [2Fe-2S]-[ferredoxin]
- LipB, Lipoate-protein ligase B (COG0321; EC 2.3.1.181): FIV45_RS07875 (WP_099471821.1, 222 aa)
  octanoyl-[ACP] + L-lysyl-[protein] = N(6)-octanoyl-L-lysyl-[protein] + holo-[ACP] + H(+)
Not found in this genome: LplA (COG0095)
